EMBL GEMs Mycoplasma ovipneumoniae NM2010: Nucleotide Salvage Pathway
Organism: Mycoplasma ovipneumoniae NM2010
47 reactions and 18 genes.
The model file names no subsystems; reactions are grouped by the subsystem or pathway that their identifiers have in BiGG, VMH, KEGG or MetaCyc, so a group may be only a fragment of its pathway.

1. Adenylate kinase, EC 2.7.4.3
   AMP + ATP <-> 2 ADP  (cytosol)
   Genes: WP_044285651.1

2. Adentylate kinase (GTP), EC 2.7.4.4
   AMP + GTP <-> ADP + GDP  (cytosol)
   Genes: WP_044285651.1

3. Adentylate kinase (ITP)
   AMP + ITP <-> ADP + IDP  (cytosol)
   Genes: WP_044285651.1

4. Adenosine kinase, EC 2.7.1.74
   Adenosine + ATP -> ADP + AMP + H+  (cytosol)
   Genes: WP_044285651.1

5. Cytidine deaminase, EC 3.5.4.5
   Cytidine + H+ + H2O -> Ammonium + Uridine  (cytosol)
   Genes: WP_044285808.1

6. Pyrimidine-nucleoside phosphorylase (uracil), EC 2.4.2.3
   Phosphate + Uridine <-> Alpha-D-Ribose 1-phosphate + Uracil  (cytosol)

7. Purine-nucleoside phosphorylase (Adenosine), EC 2.4.2.1
   Adenosine + Phosphate <-> Adenine + Alpha-D-Ribose 1-phosphate  (cytosol)
   Genes: WP_044285916.1

8. Adenine phosphoribosyltransferase, EC 2.4.2.8
   Adenine + 5-Phospho-alpha-D-ribose 1-diphosphate -> AMP + Diphosphate  (cytosol)
   Genes: WP_044284485.1

9. Purine-nucleoside phosphorylase (Deoxyadenosine), EC 2.4.2.1
   Deoxyadenosine + Phosphate <-> 2-Deoxy-D-ribose 1-phosphate + Adenine  (cytosol)
   Genes: WP_044285916.1

10. Deoxyuridine phosphorylase, EC 2.4.2.4
   Deoxyuridine + Phosphate <-> 2-Deoxy-D-ribose 1-phosphate + Uracil  (cytosol)
   Genes: WP_044285916.1

11. Purine-nucleoside phosphorylase (Deoxyguanosine), EC 2.4.2.4
   Deoxyguanosine + Phosphate <-> 2-Deoxy-D-ribose 1-phosphate + Guanine  (cytosol)
   Genes: WP_044285916.1

12. Purine-nucleoside phosphorylase (Deoxyinosine), EC 2.4.2.4
   Deoxyinosine + Phosphate <-> 2-Deoxy-D-ribose 1-phosphate + Hypoxanthine  (cytosol)
   Genes: WP_044285916.1

13. Thymidine phosphorylase, EC 2.4.2.4
   Phosphate + Thymidine <-> 2-Deoxy-D-ribose 1-phosphate + Thymine  (cytosol)
   Genes: WP_044285915.1

14. Hypoxanthine phosphoribosyltransferase (Hypoxanthine), EC 2.4.2.8
   Hypoxanthine + 5-Phospho-alpha-D-ribose 1-diphosphate -> IMP + Diphosphate  (cytosol)
   Genes: WP_044285601.1

15. Purine-nucleoside phosphorylase (Inosine), EC 2.4.2.15
   Inosine + Phosphate <-> Hypoxanthine + Alpha-D-Ribose 1-phosphate  (cytosol)
   Genes: WP_044285916.1

16. Purine-nucleoside phosphorylase (Guanosine), EC 2.4.2.15
   Guanosine + Phosphate <-> Guanine + Alpha-D-Ribose 1-phosphate  (cytosol)
   Genes: WP_044285916.1

17. Guanine phosphoribosyltransferase, EC 2.4.2.8
   Guanine + 5-Phospho-alpha-D-ribose 1-diphosphate -> GMP + Diphosphate  (cytosol)
   Genes: WP_044284485.1 or WP_044285601.1

18. Guanylate kinase (GMP:ATP), EC 2.7.4.8
   ATP + GMP <-> ADP + GDP  (cytosol)
   Genes: WP_044285616.1

19. Purine-nucleoside phosphorylase (Xanthosine), EC 2.4.2.1
   Phosphate + Xanthosine <-> Alpha-D-Ribose 1-phosphate + Xanthine  (cytosol)
   Genes: WP_044285916.1

20. Uracil phosphoribosyltransferase, EC 2.4.2.9
   5-Phospho-alpha-D-ribose 1-diphosphate + Uracil -> Diphosphate + UMP  (cytosol)
   Genes: WP_044285913.1

21. UMP kinase, EC 2.7.4.4
   ATP + UMP <-> ADP + UDP  (cytosol)
   Genes: WP_044284330.1 or WP_044285675.1

22. Cytidylate kinase (CMP), EC 2.7.4.25
   ATP + CMP <-> ADP + CDP  (cytosol)
   Genes: WP_044285675.1

23. Ribonucleoside-diphosphate reductase (CDP), EC 1.17.4.1
   CDP + Reduced thioredoxin -> DCDP + H2O + Oxidized thioredoxin  (cytosol)
   Genes: WP_044285751.1 or (WP_044285824.1 and WP_080719434.1)

24. Cytidylate kinase (dCMP), EC 2.7.4.25
   ATP + DCMP <-> ADP + DCDP  (cytosol)
   Genes: WP_044285675.1

25. Nucleoside-diphosphate kinase (ATP:dCDP), EC 2.7.4.6
   ATP + DCDP <-> ADP + DCTP  (cytosol)

26. Deoxyadenosine deaminase, EC 3.5.4.4
   Deoxyadenosine + H+ + H2O -> Deoxyinosine + Ammonium  (cytosol)

27. Deoxyadenylate kinase, EC 2.7.4.3
   ATP + DAMP <-> ADP + DADP  (cytosol)
   Genes: WP_044285651.1

28. Inosine hydrolase, EC 3.2.2.8
   H2O + Inosine -> Hypoxanthine + D-Ribose  (cytosol)

29. Nucleoside-diphosphate kinase (ATP:UDP), EC 2.7.4.6
   ATP + UDP <-> ADP + UTP  (cytosol)

30. Nicotinate-nucleotide adenylyltransferase, EC 2.7.7.18
   ATP + H+ + Nicotinate D-ribonucleotide <-> Deamino-NAD+ + Diphosphate  (cytosol)
   Genes: WP_044285973.1

31. 5'-nucleotidase (dCMP), EC 3.1.3.89
   DCMP + H2O -> Deoxycytidine + Phosphate  (cytosol)

32. Deoxycytidine deaminase, EC 3.5.4.5
   Deoxycytidine + H+ + H2O -> Deoxyuridine + Ammonium  (cytosol)
   Genes: WP_044285808.1

33. Deoxyuridine kinase (ATP:Deoxyuridine), EC 2.7.1.21
   ATP + Deoxyuridine -> ADP + DUMP + H+  (cytosol)
   Genes: WP_044284307.1

34. Thymidylate synthase, EC 2.1.1.45
   DUMP + 5,10-Methylenetetrahydrofolate -> 7,8-Dihydrofolate + DTMP  (cytosol)
   Genes: WP_044285826.1

35. DTMP kinase, EC 2.7.4.9
   ATP + DTMP <-> ADP + DTDP  (cytosol)
   Genes: WP_044285604.1

36. Nucleoside-diphosphate kinase (ATP:dTDP), EC 2.7.4.6
   ATP + DTDP <-> ADP + DTTP  (cytosol)

37. Uridylate kinase (dUMP), EC 2.7.4.9
   ATP + DUMP <-> ADP + DUDP  (cytosol)
   Genes: WP_044284330.1 or WP_044285604.1 or WP_044285675.1

38. Nucleoside-triphosphatase (ITP), EC 3.6.1.5
   H2O + ITP -> H+ + IDP + Phosphate  (cytosol)
   Genes: WP_044285615.1

39. Nucleoside-triphosphatase (GTP), EC 3.6.5.6
   GTP + H2O -> GDP + H+ + Phosphate  (cytosol)
   Genes: WP_044285615.1

40. Nucleoside-triphosphatase (CTP), EC 3.6.1.5
   CTP + H2O -> CDP + H+ + Phosphate  (cytosol)
   Genes: WP_044285615.1

41. Ribonucleoside-diphosphate reductase (ADP), EC 1.17.4.1
   ADP + Reduced thioredoxin -> DADP + H2O + Oxidized thioredoxin  (cytosol)
   Genes: WP_044285751.1

42. Ribonucleoside-diphosphate reductase (GDP), EC 1.17.4.1
   GDP + Reduced thioredoxin -> DGDP + H2O + Oxidized thioredoxin  (cytosol)
   Genes: WP_044285751.1 or (WP_044285824.1 and WP_080719434.1)

43. Deoxyguanylate kinase (dGMP:ATP), EC 2.7.4.8
   ATP + DGMP <-> ADP + DGDP  (cytosol)
   Genes: WP_044285616.1

44. Nucleoside-diphosphate kinase (ATP:dGDP), EC 2.7.4.6
   ATP + DGDP <-> ADP + DGTP  (cytosol)

45. Nucleoside triphosphate pyrophosphorylase (dgtp), EC 3.6.1.19
   DGTP + H2O -> DGMP + H+ + Diphosphate  (cytosol)

46. Ribonucleoside-diphosphate reductase (UDP), EC 1.17.4.1
   Reduced thioredoxin + UDP -> DUDP + H2O + Oxidized thioredoxin  (cytosol)
   Genes: WP_044285751.1

47. Thymidine kinase (ATP:thymidine), EC 2.7.1.21
   ATP + Thymidine -> ADP + DTMP + H+  (cytosol)
   Genes: WP_044284307.1

Genes: WP_044285651.1, WP_044284485.1, WP_044285808.1, WP_044285675.1, WP_044285616.1, WP_044285604.1, WP_044284307.1, WP_044285916.1, WP_044285601.1, WP_044285973.1, WP_044285615.1, WP_044285751.1, WP_044285824.1, WP_080719434.1, WP_044285915.1, WP_044285826.1, WP_044284330.1, WP_044285913.1